EMBL GEMs Mycobacterium holsaticum M7: Glycerophospholipid metabolism
Organism: Mycobacterium holsaticum M7
54 reactions and 19 genes.
The model file names no subsystems; reactions are grouped by the subsystem or pathway that their identifiers have in BiGG, VMH, KEGG or MetaCyc, so a group may be only a fragment of its pathway.

1. 2-acyl-glycerophospho-ethanolamine acyltransferase (n-C12:0)
   2-Acyl-sn-glycero-3-phosphoethanolamine (n-C12:0) + ATP + Dodecanoate (n-C12:0) → AMP + Phosphatidylethanolamine (didodecanoyl, n-C12:0) + Diphosphate  (cytosol)

2. 2-acyl-glycerophospho-ethanolamine acyltransferase (n-C14:0)
   2-Acyl-sn-glycero-3-phosphoethanolamine (n-C14:0) + ATP + Tetradecanoate (n-C14:0) → AMP + Phosphatidylethanolamine (ditetradecanoyl, n-C14:0) + Diphosphate  (cytosol)

3. 2-acyl-glycerophospho-ethanolamine acyltransferase (n-C14:1)
   2-Acyl-sn-glycero-3-phosphoethanolamine (n-C14:1) + ATP + Tetradecenoate (n-C14:1) → AMP + Phosphatidylethanolamine (ditetradec-7-enoyl, n-C14:1) + Diphosphate  (cytosol)

4. 2-acyl-glycerophospho-ethanolamine acyltransferase (n-C18:1)
   2-Acyl-sn-glycero-3-phosphoethanolamine (n-C18:1) + ATP + Octadecenoate (n-C18:1) → AMP + Phosphatidylethanolamine (dioctadec-11-enoyl, n-C18:1) + Diphosphate  (cytosol)

5. 2-acyl-glycerophospho-glycerol acyltransferase (n-C16:1)
   2-Acyl-sn-glycero-3-phosphoglycerol (n-C16:1) + ATP + Hexadecenoate (n-C16:1) → AMP + Phosphatidylglycerol (dihexadec-9-enoyl, n-C16:1) + Diphosphate  (cytosol)

6. Diacylglycerol kinase (n-C12:0)
   1,2-Diacyl-sn-glycerol (didodecanoyl, n-C12:0) + ATP → ADP + H+ + 1,2-didodecanoyl-sn-glycerol 3-phosphate  (cytosol)
   Genes: WP_069404896.1

7. Diacylglycerol kinase (n-C14:0)
   1,2-Diacyl-sn-glycerol (ditetradecanoyl, n-C14:0) + ATP → ADP + H+ + 1,2-ditetradecanoyl-sn-glycerol 3-phosphate  (cytosol)
   Genes: WP_069404896.1

8. Diacylglycerol kinase (n-C14:1)
   1,2-Diacyl-sn-glycerol (ditetradec-7-enoyl, n-C14:1) + ATP → ADP + H+ + 1,2-ditetradec-7-enoyl-sn-glycerol 3-phosphate  (cytosol)
   Genes: WP_069404896.1

9. Diacylglycerol kinase (n-C16:0), EC 2.7.1.107
   1,2-Diacyl-sn-glycerol (dihexadecanoyl, n-C16:0) + ATP → ADP + H+ + 1,2-dihexadecanoyl-sn-glycerol 3-phosphate  (cytosol)
   Genes: WP_069404896.1

10. CDP-diacylglycerol synthetase (n-C16:0), EC 2.7.7.41
   CTP + H+ + 1,2-dihexadecanoyl-sn-glycerol 3-phosphate → CDP-1,2-dihexadecanoylglycerol + Diphosphate  (cytosol)
   Genes: WP_069406507.1 or WP_084223866.1

11. CDPPT160
   CDP-1,2-dihexadecanoylglycerol + Myo-Inositol → CMP + H+ + Phosphatidyl 1D myo inositol  (cytosol)
   Genes: WP_069406137.1

12. Phosphatidylglycerol synthase (n-C16:0), EC 2.7.8.5
   CDP-1,2-dihexadecanoylglycerol + Glycerol 3-phosphate → CMP + H+ + Phosphatidylglycerophosphate (dihexadecanoyl, n-C16:0)  (cytosol)
   Genes: WP_069406405.1 or WP_069407938.1

13. Phosphatidylserine syntase (n-C16:0), EC 2.7.8.8
   CDP-1,2-dihexadecanoylglycerol + L-Serine → CMP + H+ + Phosphatidylserine (dihexadecanoyl, n-C16:0)  (cytosol)
   Genes: WP_069406309.1

14. Phosphatidylserine decarboxylase (n-C16:0), EC 4.1.1.65
   H+ + Phosphatidylserine (dihexadecanoyl, n-C16:0) → CO2 + Phosphatidylethanolamine (dihexadecanoyl, n-C16:0)  (cytosol)
   Genes: WP_069406295.1

15. Diacylglycerol kinase (n-C18:0)
   1,2-Diacyl-sn-glycerol (dioctadecanoyl, n-C18:0) + ATP → ADP + H+ + 1,2-dioctadecanoyl-sn-glycerol 3-phosphate  (cytosol)
   Genes: WP_069404896.1

16. CDP-diacylglycerol synthetase (n-C18:0), EC 2.7.7.41
   CTP + H+ + 1,2-dioctadecanoyl-sn-glycerol 3-phosphate → CDP-1,2-dioctadecanoylglycerol + Diphosphate  (cytosol)
   Genes: WP_084223866.1

17. Phosphatidylserine syntase (n-C18:0), EC 2.7.8.8
   CDP-1,2-dioctadecanoylglycerol + L-Serine → CMP + H+ + Phosphatidylserine (dioctadecanoyl, n-C18:0)  (cytosol)
   Genes: WP_069406309.1

18. Phosphatidylserine decarboxylase (n-C18:0), EC 4.1.1.65
   H+ + Phosphatidylserine (dioctadecanoyl, n-C18:0) → CO2 + Phosphatidylethanolamine (dioctadecanoyl, n-C18:0)  (cytosol)
   Genes: WP_069406295.1

19. Lysophospholipase L2 (2-acylglycerophosphoethanolamine, n-C16:0), EC 3.1.1.5
   2-Acyl-sn-glycero-3-phosphoethanolamine (n-C16:0) + H2O → Sn-Glycero-3-phosphoethanolamine + H+ + Hexadecanoate (n-C16:0)  (cytosol)
   Genes: WP_069403687.1

20. Glycerophosphodiester phosphodiesterase (Glycerophosphoethanolamine), EC 3.1.4.46
   Sn-Glycero-3-phosphoethanolamine + H2O → Ethanolamine + Glycerol 3-phosphate + H+  (cytosol)
   Genes: WP_069403514.1

21. Glycerol-3-phosphate acyltransferase (C16:0), EC 2.3.1.15
   Glycerol 3-phosphate + Palmitoyl-ACP (n-C16:0ACP) → 1-hexadecanoyl-sn-glycerol 3-phosphate + Acyl carrier protein  (cytosol)
   Genes: WP_069405014.1 or WP_069408222.1

22. 1-hexadecanoyl-sn-glycerol 3-phosphate O-acyltransferase (n-C16:0), EC 2.3.1.51
   1-hexadecanoyl-sn-glycerol 3-phosphate + Palmitoyl-ACP (n-C16:0ACP) → Acyl carrier protein + 1,2-dihexadecanoyl-sn-glycerol 3-phosphate  (cytosol)
   Genes: WP_069405015.1 or WP_069407485.1 or WP_069407992.1

23. Glycerol-3-phosphate acyltransferase (C16:1), EC 2.3.1.15
   Glycerol 3-phosphate + Cis-hexadec-9-enoyl-[acyl-carrier protein] (n-C16:1) → 1-hexadec-9-enoyl-sn-glycerol 3-phosphate + Acyl carrier protein  (cytosol)
   Genes: WP_069408222.1

24. 1-hexadec-7-enoyl-sn-glycerol 3-phosphate O-acyltransferase (n-C16:1), EC 2.3.1.51
   1-hexadec-9-enoyl-sn-glycerol 3-phosphate + Cis-hexadec-9-enoyl-[acyl-carrier protein] (n-C16:1) → Acyl carrier protein + 1,2-dihexadec-9-enoyl-sn-glycerol 3-phosphate  (cytosol)
   Genes: WP_069407992.1

25. Glycerol-3-phosphate acyltransferase (C18:0), EC 2.3.1.15
   Glycerol 3-phosphate + Octadecanoyl-ACP (n-C18:0ACP) → 1-octadecanoyl-sn-glycerol 3-phosphate + Acyl carrier protein  (cytosol)
   Genes: WP_069408222.1

26. 1-octadecanoyl-sn-glycerol 3-phosphate O-acyltransferase (n-C18:0), EC 2.3.1.51
   1-octadecanoyl-sn-glycerol 3-phosphate + Octadecanoyl-ACP (n-C18:0ACP) → Acyl carrier protein + 1,2-dioctadecanoyl-sn-glycerol 3-phosphate  (cytosol)
   Genes: WP_069407992.1

27. Glycerol-3-phosphate acyltransferase (C18:1), EC 2.3.1.15
   Glycerol 3-phosphate + Cis-octadec-11-enoyl-[acyl-carrier protein] (n-C18:1) → 1-octadec-11-enoyl-sn-glycerol 3-phosphate + Acyl carrier protein  (cytosol)
   Genes: WP_069408222.1

28. 1-octadec-7-enoyl-sn-glycerol 3-phosphate O-acyltransferase (n-C18:1), EC 2.3.1.51
   1-octadec-11-enoyl-sn-glycerol 3-phosphate + Cis-octadec-11-enoyl-[acyl-carrier protein] (n-C18:1) → Acyl carrier protein + 1,2-dioctadec-11-enoyl-sn-glycerol 3-phosphate  (cytosol)
   Genes: WP_069407992.1

29. Glycerol-3-phosphate dehydrogenase (NAD), EC 1.1.1.94
   Glycerol 3-phosphate + NAD+ ⇌ Dihydroxyacetone phosphate + H+ + NADH  (cytosol)
   Genes: WP_069403790.1 or WP_069404900.1 or WP_069405847.1 or WP_069406612.1

30. Lysophospholipase L2 (2-acylglycerophosphoethanolamine, n-C18:0), EC 3.1.1.5
   2-Acyl-sn-glycero-3-phosphoethanolamine (n-C18:0) + H2O → Sn-Glycero-3-phosphoethanolamine + H+ + Octadecanoate (n-C18:0)  (cytosol)
   Genes: WP_069403687.1

31. Phosphatidate phosphatase (periplasmic, n-C12:0)
   H2O + 1,2-didodecanoyl-sn-glycerol 3-phosphate → 1,2-Diacyl-sn-glycerol (didodecanoyl, n-C12:0) + Phosphate  (periplasm)

32. Phosphatidate phosphatase (periplasmic, n-C14:0)
   H2O + 1,2-ditetradecanoyl-sn-glycerol 3-phosphate → 1,2-Diacyl-sn-glycerol (ditetradecanoyl, n-C14:0) + Phosphate  (periplasm)

33. Phosphatidate phosphatase (periplasmic, n-C14:1)
   H2O + 1,2-ditetradec-7-enoyl-sn-glycerol 3-phosphate → 1,2-Diacyl-sn-glycerol (ditetradec-7-enoyl, n-C14:1) + Phosphate  (periplasm)

34. Phosphatidate phosphatase (periplasmic, n-C18:0)
   H2O + 1,2-dioctadecanoyl-sn-glycerol 3-phosphate → 1,2-Diacyl-sn-glycerol (dioctadecanoyl, n-C18:0) + Phosphate  (periplasm)

35. Phosphatidylglycerol phosphate phosphatase (periplasm, n-C16:0), EC 3.1.3.27
   H2O + Phosphatidylglycerophosphate (dihexadecanoyl, n-C16:0) → Phosphatidylglycerol (dihexadecanoyl, n-C16:0) + Phosphate  (periplasm)

36. Cardiolipin synthase (periplasmic, n-C16:0)
   2 Phosphatidylglycerol (dihexadecanoyl, n-C16:0) ⇌ Cardiolipin (tetrahexadecanoyl, n-C16:0) + Glycerol  (periplasm)

37. Cardiolipin hydrolase (periplasm, n-C16:0)
   Cardiolipin (tetrahexadecanoyl, n-C16:0) + H2O → H+ + 1,2-dihexadecanoyl-sn-glycerol 3-phosphate + Phosphatidylglycerol (dihexadecanoyl, n-C16:0)  (periplasm)

38. Phospholipase A2 (phosphatidate, n-C16:0) (periplasm), EC 3.1.1.4
   H2O + 1,2-dihexadecanoyl-sn-glycerol 3-phosphate → 1-hexadecanoyl-sn-glycerol 3-phosphate + H+ + Hexadecanoate (n-C16:0)  (periplasm)

39. Lysophospholipase L1 (2-acylglycerophosphotidate, n-C16:0) (periplasm), EC 3.1.1.5
   1-hexadecanoyl-sn-glycerol 3-phosphate + H2O → Glycerol 3-phosphate + H+ + Hexadecanoate (n-C16:0)  (periplasm)

40. Phospholipase A1 (phosphatidylethanolamine, n-C12:0) (periplasm)
   H2O + Phosphatidylethanolamine (didodecanoyl, n-C12:0) → 2-Acyl-sn-glycero-3-phosphoethanolamine (n-C12:0) + Dodecanoate (n-C12:0) + H+  (periplasm)

41. Phospholipase A1 (phosphatidylethanolamine, n-C14:0) (periplasm)
   H2O + Phosphatidylethanolamine (ditetradecanoyl, n-C14:0) → 2-Acyl-sn-glycero-3-phosphoethanolamine (n-C14:0) + H+ + Tetradecanoate (n-C14:0)  (periplasm)

42. Phospholipase A1 (phosphatidylethanolamine, n-C14:1) (periplasm)
   H2O + Phosphatidylethanolamine (ditetradec-7-enoyl, n-C14:1) → 2-Acyl-sn-glycero-3-phosphoethanolamine (n-C14:1) + H+ + Tetradecenoate (n-C14:1)  (periplasm)

43. Phospholipase A1 (phosphatidylethanolamine, n-C16:0) (periplasm), EC 3.1.1.32
   H2O + Phosphatidylethanolamine (dihexadecanoyl, n-C16:0) → 2-Acyl-sn-glycero-3-phosphoethanolamine (n-C16:0) + H+ + Hexadecanoate (n-C16:0)  (periplasm)

44. Phospholipase A1 (phosphatidylethanolamine, n-C18:0) (periplasm), EC 3.1.1.32
   H2O + Phosphatidylethanolamine (dioctadecanoyl, n-C18:0) → 2-Acyl-sn-glycero-3-phosphoethanolamine (n-C18:0) + H+ + Octadecanoate (n-C18:0)  (periplasm)

45. Phospholipase A1 (phosphatidylethanolamine, n-C18:1) (periplasm)
   H2O + Phosphatidylethanolamine (dioctadec-11-enoyl, n-C18:1) → 2-Acyl-sn-glycero-3-phosphoethanolamine (n-C18:1) + H+ + Octadecenoate (n-C18:1)  (periplasm)

46. Phospholipase A1 (phosphatidylglycerol, n-C16:1) (periplasm)
   H2O + Phosphatidylglycerol (dihexadec-9-enoyl, n-C16:1) → 2-Acyl-sn-glycero-3-phosphoglycerol (n-C16:1) + H+ + Hexadecenoate (n-C16:1)  (periplasm)

47. Phospholipase A2 (phosphatidate, n-C16:1) (periplasm)
   H2O + 1,2-dihexadec-9-enoyl-sn-glycerol 3-phosphate → 1-hexadec-9-enoyl-sn-glycerol 3-phosphate + H+ + Hexadecenoate (n-C16:1)  (periplasm)

48. Lysophospholipase L1 (2-acylglycerophosphotidate, n-C16:1) (periplasm)
   1-hexadec-9-enoyl-sn-glycerol 3-phosphate + H2O → Glycerol 3-phosphate + H+ + Hexadecenoate (n-C16:1)  (periplasm)

49. Phospholipase A2 (phosphatidate, n-C18:1) (periplasm)
   H2O + 1,2-dioctadec-11-enoyl-sn-glycerol 3-phosphate → 1-octadec-11-enoyl-sn-glycerol 3-phosphate + H+ + Octadecenoate (n-C18:1)  (periplasm)

50. Lysophospholipase L1 (2-acylglycerophosphotidate, n-C18:1) (periplasm)
   1-octadec-11-enoyl-sn-glycerol 3-phosphate + H2O → Glycerol 3-phosphate + H+ + Octadecenoate (n-C18:1)  (periplasm)

51. CDP-Diacylglycerol pyrophostatase (C16:0, C19:0)
   H2O + Cdp diacylglycerol (C16:0, C19:0) → CMP + 2 H+ + 1,2-sn-glycerol 3-phosphate  (cytosol)

52. CDP-diacylglycerol synthetase (C16:0, C19:0)
   CTP + H+ + 1,2-sn-glycerol 3-phosphate → Diphosphate + Cdp diacylglycerol (C16:0, C19:0)  (cytosol)
   Genes: WP_069406507.1

53. CDAPPA190
   H2O + Cdp diacylglycerol (C19:0, C19:0) → CMP + 2 H+ + 1,2-sn-glycerol 3-phosphate  (cytosol)

54. DASYN190190
   CTP + H+ + 1,2-sn-glycerol 3-phosphate → Diphosphate + Cdp diacylglycerol (C19:0, C19:0)  (cytosol)
   Genes: WP_069406507.1